Glycerol degradation via glycerol kinase pathway in Penicillium nordicum

Class: Polyol metabolism. Proteins placed by automatic annotation (unreviewed entries).

Other members. Genes: ACN38_g8525 (A0A0M9WDH4), ACN38_g3382 (A0A0M9WI17)
